Organism: Candidatus Endoriftia persephone, genome GCF_023733635.1 (Gammaproteobacteria); 2 of 3 orthologous groups of one pathway present.

- LipA, Lipoate synthase (COG0320; EC 2.8.1.8): L0Y14_RS15105 (WP_006474900.1, 325 aa)
  [[Fe-S] cluster scaffold protein carrying a second [4Fe-4S](2+) cluster] + N(6)-octanoyl-L-lysyl-[protein] + 2 oxidized [2Fe-2S]-[ferredoxin] + 2 S-adenosyl-L-methionine + 4 H(+) = [[Fe-S] cluster scaffold protein] + N(6)-[(R)-dihydrolipoyl]-L-lysyl-[protein] + 4 Fe(3+) + 2 hydrogen sulfide + 2 5'-deoxyadenosine + 2 L-methionine + 2 reduced [2Fe-2S]-[ferredoxin]
- LipB, Lipoate-protein ligase B (COG0321; EC 2.3.1.181): L0Y14_RS15100 (WP_005962776.1, 218 aa)
  octanoyl-[ACP] + L-lysyl-[protein] = N(6)-octanoyl-L-lysyl-[protein] + holo-[ACP] + H(+)
Not found in this genome: LplA (COG0095)

Pathway or system: Lipoate biosynthesis.
